Organism: Gracilibacillus boraciitolerans JCM 21714. Proteins placed by automatic annotation (unreviewed entries).

Sub-pathway: 1,4-dihydroxy-2-naphthoate from chorismate
Step 2 of 7: 2-succinyl-5-enolpyruvyl-6-hydroxy-3-cyclohexene-1-carboxylic-acid synthase (EC 2.2.1.9). Genes: menD (JCM21714_3148, W4VLD8)
  isochorismate + 2-oxoglutarate + H(+) = 5-enolpyruvoyl-6-hydroxy-2-succinyl-cyclohex-3-ene-1-carboxylate + CO2 [RHEA:25593]
Step 6 of 7: 1,4-dihydroxy-2-naphthoyl-CoA synthase (EC 4.1.3.36). Genes: menB (JCM21714_3151, W4VKW7)
  2-succinylbenzoyl-CoA + H(+) = 1,4-dihydroxy-2-naphthoyl-CoA + H2O [RHEA:26562]

Pathway: 1,4-dihydroxy-2-naphthoate biosynthesis (quinol/quinone metabolism) in Gracilibacillus boraciitolerans JCM 21714.
